UDP-alpha-D-glucuronate biosynthesis in Striga asiatica

Class: Nucleotide-sugar biosynthesis. Proteins placed by automatic annotation (unreviewed entries).

Sub-pathway: UDP-alpha-D-glucuronate from UDP-alpha-D-glucose
Step 1 of 1: UDP-glucose 6-dehydrogenase (EC 1.1.1.22). Genes: STAS_22236 (A0A5A7QJK1), STAS_26575 (A0A5A7QVU8)
  UDP-alpha-D-glucose + 2 NAD(+) + H2O = UDP-alpha-D-glucuronate + 2 NADH + 3 H(+) [RHEA:23596]
